Tetrahydrofolate interconversion in Porphyromonas uenonis 60-3

Class: One-carbon metabolism. Proteins placed by automatic annotation (unreviewed entries).

Member: glycine hydroxymethyltransferase (EC 2.1.2.1). Genes: glyA (PORUE0001_0627, C2MBF0)
  (6R)-5,10-methylene-5,6,7,8-tetrahydrofolate + glycine + H2O = (6S)-5,6,7,8-tetrahydrofolate + L-serine [RHEA:15481]
Member: formate--tetrahydrofolate ligase (EC 6.3.4.3). Genes: fhs (PORUE0001_0116, C2MB70)
  (6S)-5,6,7,8-tetrahydrofolate + formate + ATP = (6R)-10-formyltetrahydrofolate + ADP + phosphate [RHEA:20221]
Member: methylenetetrahydrofolate dehydrogenase (NADP(+)) (EC 1.5.1.5); methenyltetrahydrofolate cyclohydrolase (EC 3.5.4.9). Genes: folD (PORUE0001_1110, C2MAN2)
  (6R)-5,10-methylene-5,6,7,8-tetrahydrofolate + NADP(+) = (6R)-5,10-methenyltetrahydrofolate + NADPH [RHEA:22812]
  (6R)-5,10-methenyltetrahydrofolate + H2O = (6R)-10-formyltetrahydrofolate + H(+) [RHEA:23700]
